Photobacterium_phosphoreum_A12_bc58__testmultiplegenomes.RAST.fbamodel (TheMEMOLab/SalmonMicrobialGenomeAtlas_SMGA): Glutathione metabolism
Organism: Photobacterium phosphoreum
7 reactions and 19 genes.
The model file names no subsystems; reactions are grouped by the subsystem or pathway that their identifiers have in BiGG, VMH, KEGG or MetaCyc, so a group may be only a fragment of its pathway.

reaction | equation | compartment | EC | gene rule | PMID
gamma-L-Glutamyl-L-cysteine:glycine ligase (ADP-forming) | ATP + Glycine + gamma-Glutamylcysteine => ADP + Phosphate + GSH + H+ | cytosol_0 | 6.3.2.3 | Photobacterium_phosphoreum_A12_bc58__testmultiplegenomes.RAST.CDS.1590 or Photobacterium_phosphoreum_A12_bc58__testmultiplegenomes.RAST.CDS.1591 or Photobacterium_phosphoreum_A12_bc58__testmultiplegenomes.RAST.CDS.118 | -
gamma-L-Glutamyl-L-cysteinyl-glycine:spermidine amidase | H2O + Glutathionylspermidine <=> GSH + Spermidine | cytosol_0 | 3.5.1.-, 3.5.1.78 | Photobacterium_phosphoreum_A12_bc58__testmultiplegenomes.RAST.CDS.2534 or Photobacterium_phosphoreum_A12_bc58__testmultiplegenomes.RAST.CDS.2535 | -
glutathione gamma glutamylaminopeptidase | H2O + GSH <=> L-Glutamate + Cys-Gly | cytosol_0 | 2.3.2.2, 3.4.19.13 | Photobacterium_phosphoreum_A12_bc58__testmultiplegenomes.RAST.CDS.742 | -
L-Glutamate:L-cysteine gamma-ligase (ADP-forming) | ATP + L-Glutamate + L-Cysteine => ADP + Phosphate + H+ + gamma-Glutamylcysteine | cytosol_0 | 6.3.2.2 | Photobacterium_phosphoreum_A12_bc58__testmultiplegenomes.RAST.CDS.26 or Photobacterium_phosphoreum_A12_bc58__testmultiplegenomes.RAST.CDS.27 | -
L cysteinylglycine dipeptidase | H2O + Cys-Gly <=> Glycine + L-Cysteine | cytosol_0 | 3.4.11.1, 3.4.11.2, 3.4.11.23 | Photobacterium_phosphoreum_A12_bc58__testmultiplegenomes.RAST.CDS.3368 or Photobacterium_phosphoreum_A12_bc58__testmultiplegenomes.RAST.CDS.2347 or (Photobacterium_phosphoreum_A12_bc58__testmultiplegenomes.RAST.CDS.1056 or Photobacterium_phosphoreum_A12_bc58__testmultiplegenomes.RAST.CDS.1055 or Photobacterium_phosphoreum_A12_bc58__testmultiplegenomes.RAST.CDS.3973) or (Photobacterium_phosphoreum_A12_bc58__testmultiplegenomes.RAST.CDS.1329 or Photobacterium_phosphoreum_A12_bc58__testmultiplegenomes.RAST.CDS.1330 or Photobacterium_phosphoreum_A12_bc58__testmultiplegenomes.RAST.CDS.1327 or Photobacterium_phosphoreum_A12_bc58__testmultiplegenomes.RAST.CDS.1328) | -
glutathione:NADP+ oxidoreductase | NADP + 2 GSH <=> NADPH + H+ + Oxidized glutathione | cytosol_0 | 1.6.4.2, 1.8.1.7 | Photobacterium_phosphoreum_A12_bc58__testmultiplegenomes.RAST.CDS.566 or Photobacterium_phosphoreum_A12_bc58__testmultiplegenomes.RAST.CDS.567 | -
gamma-L-Glutamyl-L-cysteinyl-glycine:spermidine ligase (ADP-forming) | ATP + GSH + Spermidine => ADP + Phosphate + H+ + Glutathionylspermidine | cytosol_0 | 6.3.1.8, 6.3.1.9 | Photobacterium_phosphoreum_A12_bc58__testmultiplegenomes.RAST.CDS.2534 or Photobacterium_phosphoreum_A12_bc58__testmultiplegenomes.RAST.CDS.2535 | -

Genes: Photobacterium_phosphoreum_A12_bc58__testmultiplegenomes.RAST.CDS.1590, Photobacterium_phosphoreum_A12_bc58__testmultiplegenomes.RAST.CDS.1591, Photobacterium_phosphoreum_A12_bc58__testmultiplegenomes.RAST.CDS.118, Photobacterium_phosphoreum_A12_bc58__testmultiplegenomes.RAST.CDS.26, Photobacterium_phosphoreum_A12_bc58__testmultiplegenomes.RAST.CDS.27, Photobacterium_phosphoreum_A12_bc58__testmultiplegenomes.RAST.CDS.2534, Photobacterium_phosphoreum_A12_bc58__testmultiplegenomes.RAST.CDS.2535, Photobacterium_phosphoreum_A12_bc58__testmultiplegenomes.RAST.CDS.3368, Photobacterium_phosphoreum_A12_bc58__testmultiplegenomes.RAST.CDS.2347, Photobacterium_phosphoreum_A12_bc58__testmultiplegenomes.RAST.CDS.1056, Photobacterium_phosphoreum_A12_bc58__testmultiplegenomes.RAST.CDS.1055, Photobacterium_phosphoreum_A12_bc58__testmultiplegenomes.RAST.CDS.3973, Photobacterium_phosphoreum_A12_bc58__testmultiplegenomes.RAST.CDS.1329, Photobacterium_phosphoreum_A12_bc58__testmultiplegenomes.RAST.CDS.1330, Photobacterium_phosphoreum_A12_bc58__testmultiplegenomes.RAST.CDS.1327, Photobacterium_phosphoreum_A12_bc58__testmultiplegenomes.RAST.CDS.1328, Photobacterium_phosphoreum_A12_bc58__testmultiplegenomes.RAST.CDS.742, Photobacterium_phosphoreum_A12_bc58__testmultiplegenomes.RAST.CDS.566, Photobacterium_phosphoreum_A12_bc58__testmultiplegenomes.RAST.CDS.567